Clusters of the STRING functional association network
Organism: Bacillus glycinifermentans

Mixed, incl. Xylose metabolism, and Xylan 1,4-beta-xylosidase activity: BGLY_0522, xynB1, xynB2, ynaJ, xylB, xylA, BGLY_4446
Mixed, incl. Binding-protein-dependent transport system inner membrane component, and Bacterial extracellular solute-binding protein: ybfB, ybfA, lacA1, lacA2, BGLY_0460, BGLY_0461, BGLY_0683, BGLY_0684, amyS, yvdE, BGLY_0687, mdxE, mdxF, mdxG, BGLY_0691, mdxK, malL, pgmB, BGLY_0695, BGLY_0884, BGLY_0885, BGLY_1073, msmX, msmE, amyD, amyC, melA, yesO, yesP, yesQ, BGLY_1377, lplC, araQ, araP, araN, yteP, ytdP, ytcQ, ytcP, BGLY_3694, BGLY_3824, BGLY_3826, BGLY_3827, yurN, BGLY_3829, frlB, BGLY_3930, BGLY_3931, BGLY_3932, BGLY_3933, ganA, ganQ, ganP, cycB
Mixed, incl. Binding-protein-dependent transport system inner membrane component, and Bacterial extracellular solute-binding protein: BGLY_0683, BGLY_0684, amyS, yvdE, BGLY_0687, mdxE, mdxF, mdxG, BGLY_0691, mdxK, malL, pgmB, BGLY_0695, BGLY_0884, BGLY_0885, msmX, msmE, amyD, amyC, yesO, yesP, yesQ, BGLY_1377, lplC, araQ, araP, araN, yteP, ytdP, ytcQ, ytcP, BGLY_3694, BGLY_3824, BGLY_3826, BGLY_3827, yurN, BGLY_3829, frlB, BGLY_3930, BGLY_3931, BGLY_3932, BGLY_3933, ganQ, ganP, cycB
Binding-protein-dependent transport system inner membrane component, and Bacterial extracellular solute-binding protein: mdxE, mdxF, mdxG, BGLY_0884, BGLY_0885, msmX, msmE, amyD, amyC, yesO, yesP, yesQ, BGLY_1377, lplC, araQ, araP, araN, yteP, ytdP, ytcQ, ytcP, BGLY_3824, BGLY_3826, BGLY_3827, yurN, BGLY_3829, frlB, BGLY_3930, BGLY_3931, BGLY_3932, BGLY_3933, ganQ, ganP, cycB
ABC-type maltose transporter activity, and Bacterial extracellular solute-binding protein: mdxE, mdxF, mdxG, msmX, msmE, amyD, amyC, araQ, araP, araN, BGLY_3824, BGLY_3826, BGLY_3827, yurN, BGLY_3829, frlB, BGLY_3930, BGLY_3931, BGLY_3932, BGLY_3933, ganQ, ganP, cycB
ABC-type maltose transporter activity, and ATP-binding cassette (ABC) transporter complex, substrate-binding subunit-containing: mdxE, mdxF, mdxG, msmX, araQ, araP, araN, BGLY_3824, BGLY_3930, BGLY_3931, BGLY_3932, BGLY_3933, ganQ, ganP, cycB
ATP-binding cassette (ABC) transporter complex, substrate-binding subunit-containing, and Maltose transport complex: mdxE, mdxF, mdxG, msmX, BGLY_3824, ganQ, ganP, cycB
Mixed, incl. GlmS/FrlB, SIS domain 2, and Bacterial extracellular solute-binding protein: BGLY_3826, BGLY_3827, yurN, BGLY_3829, frlB
Mixed, incl. Bacterial extracellular solute-binding protein, and Glycosyl Hydrolase Family 88: BGLY_0884, BGLY_0885, yesO, yesP, yesQ, BGLY_1377, lplC, yteP, ytdP, ytcQ, ytcP
Mixed, incl. Bacterial extracellular solute-binding protein, and Cache domain: BGLY_0884, BGLY_0885, yteP, ytdP, ytcQ, ytcP
Mixed, incl. Glycosyl Hydrolase Family 88, and HTH domain AraC-type, conserved site: yesO, yesP, yesQ, BGLY_1377, lplC
Alpha-amylase domain, and Protein of unknown function DUF1189: amyS, BGLY_0687, BGLY_0691, mdxK, malL, pgmB, BGLY_0695, BGLY_3694
Beta-galactosidase complex, and Hexose catabolic process: lacA1, lacA2, BGLY_1073, melA, ganA
FtsK alpha domain, and ParB/Sulfiredoxin: BGLY_0927, spoIIIE, sftA, spo0J, soj, noc
Mixed, incl. Protein of unknown function DUF624, and DnaJ homologue, subfamily C, member 28, conserved domain: BGLY_3560, BGLY_3561, BGLY_3562, BGLY_3563, yteT, BGLY_3565
Polysaccharide catabolic process, and Hydrolase activity, hydrolyzing O-glycosyl compounds: BGLY_0462, BGLY_0463, BGLY_0590, BGLY_0667, BGLY_0668, BGLY_0881, BGLY_1397, pel1, BGLY_1684, BGLY_1685, celA, celB, BGLY_1876, BGLY_1877, BGLY_2161, BGLY_2162, yezE, BGLY_2164, BGLY_2165, xynA, bglC2, yoaJ, BGLY_3080, BGLY_3081, abfA, BGLY_3417, yteR, cel12A, BGLY_3892, BGLY_3901, uxaA, BGLY_3903, exuR, yjmB, uxaC, BGLY_3934, xynC, xynD, pelC, kduI, kduD, pel2, BGLY_4496, yxiA, BGLY_4661
Polysaccharide catabolic process, and Hydrolase activity, hydrolyzing O-glycosyl compounds: BGLY_0590, BGLY_0881, BGLY_1397, pel1, celA, celB, BGLY_1876, BGLY_1877, xynA, bglC2, yoaJ, BGLY_3080, BGLY_3081, abfA, BGLY_3417, yteR, cel12A, BGLY_3892, BGLY_3901, uxaA, BGLY_3903, exuR, yjmB, uxaC, BGLY_3934, xynC, xynD, pelC, kduI, kduD, pel2, BGLY_4496, yxiA, BGLY_4661
Polysaccharide catabolic process, and Glycosyl hydrolase family 3 C-terminal domain: BGLY_1397, pel1, celA, celB, BGLY_1876, xynA, bglC2, yoaJ, BGLY_3080, BGLY_3081, abfA, BGLY_3417, cel12A, BGLY_3892, BGLY_3934, xynC, xynD, pelC, pel2, yxiA
Polysaccharide degradation, and Pectate lyase activity: BGLY_1397, pel1, xynA, yoaJ, BGLY_3417, cel12A, BGLY_3892, xynC, pelC, pel2
Pectate lyase activity: BGLY_1397, pel1, BGLY_3892, pelC, pel2
Fibronectin type III-like domain, and Cellulase (glycosyl hydrolase family 5): BGLY_1876, bglC2, BGLY_3080, BGLY_3081, BGLY_3934
Mixed, incl. Uronic acid metabolic process, and Pectin catabolic process: BGLY_0881, yteR, BGLY_3901, uxaA, BGLY_3903, exuR, yjmB, uxaC, kduI, kduD, BGLY_4496
Uronic acid metabolic process, and Pectin catabolic process: uxaA, BGLY_3903, uxaC, kduI, kduD
Chitin binding, and NAD(P)H-binding: BGLY_2161, BGLY_2162, yezE, BGLY_2164, BGLY_2165
Mostly uncharacterized, incl. HIT domain, and Deglycase PfpI: BGLY_0949, BGLY_1318, BGLY_1319, BGLY_2353, BGLY_3078, BGLY_3079, BGLY_3082, BGLY_3946, yulB, yulC, rhaI, BGLY_3950, yuxG, yfhI
Mixed, incl. Short C-terminal domain, and MFS/sugar transport protein: BGLY_0949, BGLY_2353, BGLY_3078, BGLY_3079, BGLY_3082
Mixed, incl. Hexose catabolic process, and Class II aldolase/adducin N-terminal: yulB, yulC, rhaI, BGLY_3950, yuxG
Mixed, incl. RNA modification, and Coenzyme A metabolic process: coaX, thiL, BGLY_0637, ydiC, ydiD, tsaD, BGLY_1198, rsgA, ylbH, coaD, BGLY_1783, BGLY_1784, gmk, yolI1, priA, def, fmt, rsmB, rlmN, prpC, prkC, cpgA, rpe, thiN, smc, der, cmk, rluB, scpB, scpA, coaA, ytnP, trmB, BGLY_3549
Mixed, incl. Pentose phosphate pathway, and Amine-lyase activity: pdxS, pdxT, deoB, BGLY_3087, BGLY_3088, hxlB, hxlA, hxlR, BGLY_4341, ywlF, ywlE, mntP, BGLY_4345, BGLY_4346, BGLY_4609, nupC, deoC2, deoR
Mixed, incl. Amine-lyase activity, and Deoxyribonucleotide catabolic process: pdxS, pdxT, deoB, BGLY_4341, ywlF, ywlE, mntP, BGLY_4345, BGLY_4346, BGLY_4609, nupC, deoC2, deoR
Mixed, incl. Metalloenzyme, and Nucleoside transport: deoB, BGLY_4609, nupC, deoC2, deoR
Mixed, incl. Manganese ion transport, and Protein-tyrosine phosphatase, low molecular weight: BGLY_4341, ywlF, ywlE, mntP, BGLY_4345, BGLY_4346
Mixed, incl. Coenzyme A metabolic process, and Ribosomal small subunit biogenesis: coaX, thiL, BGLY_1198, rsgA, ylbH, coaD, BGLY_1783, BGLY_1784, gmk, yolI1, priA, def, fmt, rsmB, rlmN, prpC, prkC, cpgA, rpe, thiN, coaA
Formaldehyde assimilation, and Knr4/Smi1-like domain: BGLY_3087, BGLY_3088, hxlB, hxlA, hxlR
Mixed, incl. Ribosomal small subunit biogenesis, and rRNA methyltransferase activity: thiL, BGLY_1198, rsgA, BGLY_1783, BGLY_1784, gmk, priA, def, fmt, rsmB, rlmN, prpC, prkC, cpgA, rpe, thiN
Mixed, incl. Inositol catabolic process, and Major facilitator, sugar transporter-like: BGLY_0229, BGLY_0230, BGLY_0231, BGLY_0232, BGLY_0233, BGLY_0424, iolT, yncC, BGLY_0673, BGLY_1207, BGLY_1322, BGLY_1323, yolI2, BGLY_3136, yfiI, yulF, yvaA, ywtG2, ywtF, BGLY_4622, BGLY_4623, BGLY_4624, BGLY_4625, BGLY_4626, iolI, iolH, iolG, iolF1, iolF2, iolE, iolD, iolC, iolB, yybO
Mixed, incl. Inositol catabolic process, and Gfo/Idh/MocA-like oxidoreductase, N-terminal: BGLY_0424, BGLY_1207, BGLY_1322, BGLY_1323, yolI2, BGLY_3136, yfiI, yulF, yvaA, BGLY_4622, BGLY_4623, BGLY_4624, BGLY_4625, BGLY_4626, iolI, iolH, iolG, iolF1, iolF2, iolE, iolD, iolC, iolB
Inositol catabolic process, and Gfo/Idh/MocA-like oxidoreductase, N-terminal: BGLY_0424, BGLY_1207, BGLY_1322, BGLY_1323, yolI2, BGLY_3136, yfiI, yulF, yvaA, iolI, iolH, iolG, iolF1, iolF2, iolE, iolD, iolC, iolB
Mixed, incl. rRNA methyltransferase activity, and Response to bacterium: BGLY_1783, BGLY_1784, gmk, priA, def, fmt, rsmB, rlmN, prpC, prkC, rpe
Inositol phosphate metabolism, and Sugar (and other) transporter: BGLY_1207, BGLY_1322, yulF, yvaA, iolI, iolH, iolG, iolF1, iolF2, iolE, iolD, iolC, iolB
